Protein homeostasis > ubiquitin-proteasome system > ubiquitin-fold protein deconjugation > ubiquitin deconjugation > UBP deubiquitinase activities > deubiquitinase (UBP23)
Setaria italica, MapMan bin assignment (PLAZA 5.0)

Identifier: 19.2.3.1.1.8
Parent bin: Protein homeostasis > ubiquitin-proteasome system > ubiquitin-fold protein deconjugation > ubiquitin deconjugation > UBP deubiquitinase activities

Genes assigned to this bin (2):
- Seita.1G350200
- Seita.4G049200
